A KEGG organism pathway
Organism: Weissella koreensis (Prokaryotes > Bacteria > Bacilli > Weissella)
Derived from the reference map by orthology, which does not show that the pathway is active here.

## Reactions
  N-Acetyl-L-2-amino-6-oxopimelate => N6-Acetyl-LL-2,6-diaminoheptanedioate. N6-Acetyl-LL-2,6-diaminoheptanedioate + 2-Oxoglutarate <=> N-Acetyl-L-2-amino-6-oxopimelate + L-Glutamate (R04467, EC 2.6.1.-). Catalysed by aminotransferase: WKK_05415.
  N-Succinyl-LL-2,6-diaminoheptanedioate => LL-2,6-Diaminoheptanedioate. N-Succinyl-LL-2,6-diaminoheptanedioate + H2O <=> Succinate + LL-2,6-Diaminoheptanedioate (R02734, EC 3.5.1.18). Catalysed by succinyl-diaminopimelate desuccinylase: WKK_03490, WKK_00265.
  meso-2,6-Diaminoheptanedioate => UDP-N-acetylmuramoyl-L-alanyl-gamma-D-glutamyl-meso-2,6-diaminopimelate. ATP + UDP-N-acetylmuramoyl-L-alanyl-D-glutamate + meso-2,6-Diaminoheptanedioate <=> ADP + Orthophosphate + UDP-N-acetylmuramoyl-L-alanyl-gamma-D-glutamyl-meso-2,6-diaminopimelate (R02788, EC 6.3.2.13). Catalysed by UDP-N-acetylmuramoyl-L-alanyl-D-glutamate--2,6-diaminopimelate ligase: WKK_00635.
  UDP-N-acetylmuramoyl-L-alanyl-gamma-D-glutamyl-meso-2,6-diaminopimelate => UDP-N-acetylmuramoyl-L-alanyl-D-glutamyl-6-carboxy-L-lysyl-D-alanyl-D-alanine. ATP + UDP-N-acetylmuramoyl-L-alanyl-gamma-D-glutamyl-meso-2,6-diaminopimelate + D-Alanyl-D-alanine <=> ADP + Orthophosphate + UDP-N-acetylmuramoyl-L-alanyl-D-glutamyl-6-carboxy-L-lysyl-D-alanyl-D-alanine (R04617, EC 6.3.2.10). Catalysed by UDP-N-acetylmuramoyl-tripeptide--D-alanyl-D-alanine ligase: WKK_02260.

The pathway described above: Lysine biosynthesis - Weissella koreensis
KEGG pathway wko00300
Class: Metabolism > Amino acid metabolism
